MapMan bin: Protein translocation > endoplasmic reticulum > GET post-translational insertion system > component GET3
Species: Spirodela polyrhiza
Database: MapMan bin assignment (MapMan store resource 545)
Identifier: 23.3.2.2
Parent bin: Protein translocation > endoplasmic reticulum > GET post-translational insertion system

Genes assigned to this bin (1):
- spipo16g0006500
